Organism: Tsuneonella mangrovi C9-11, genome GCF_002269345.1 (Alphaproteobacteria); 5 of 12 orthologous groups of one pathway present.

- RlmE, 23S rRNA U2552 (ribose-2'-O)-methylase RlmE/FtsJ (COG0293; EC 2.1.1.166): CJO11_RS02830 (WP_095011353.1, 221 aa)
- RlmH, 23S rRNA pseudoU1915 N3-methylase RlmH (COG1576; EC 2.1.1.177): CJO11_RS07960 (WP_095012236.1, 141 aa)
- RlmK, 23S rRNA G2069 N7-methylase RlmK or C1962 C5-methylase RlmI (COG1092; EC 2.1.1.264): CJO11_RS03605 (WP_095011491.1, 296 aa)
- RlmN, 23S rRNA A2503 and tRNA A37 adenine C2-methylase RlmN (COG0820; EC 2.1.1.192): CJO11_RS05270 (WP_095011778.1, 410 aa)
- RluA, 23S rRNA- or tRNA-specific pseudouridine synthase RluA (COG0564; EC 5.4.99.28;EC 5.4.99.29): CJO11_RS07745 (WP_095012197.1, 216 aa), CJO11_RS11225 (WP_095012788.1, 371 aa), CJO11_RS12165 (WP_095012941.1, 314 aa)
Not found in this genome: RlmF (COG3129), RlmJ (COG2961), RlmL (COG0116), RlmM (COG2933), RlhA (COG0826), MrnC (COG1939), YhaM (COG3481)

Pathway or system: 23S rRNA modification.
